MapMan bin: Protein translocation > endoplasmic reticulum
Species: Zea mays
Database: MapMan bin assignment (MapMan store resource 537)
Identifier: 23.3
Parent bin: Protein translocation
Child terms with annotated genes: Protein translocation > endoplasmic reticulum > co-translational insertion system (36); Protein translocation > endoplasmic reticulum > GET post-translational insertion system (9)

Protein translocation > endoplasmic reticulum > co-translational insertion system (36):
- LOC100191673 (signal recognition particle receptor homolog 1)
- LOC100192024 (uncharacterized LOC100192024)
- LOC100192526 (uncharacterized LOC100192526)
- LOC100193087 (uncharacterized LOC100193087)
- LOC100193246 (uncharacterized LOC100193246)
- LOC100216656 (Signal recognition particle protein)
- LOC100217058 (SecY protein transport family protein)
- LOC100274376 (uncharacterized LOC100274376)
- LOC100276798 (SecY protein transport family protein)
- LOC100280289 (uncharacterized LOC100280289)
- LOC100280752 (signal recognition particle 14 kDa protein)
- LOC100280873 (protein transport protein Sec61 beta subunit)
- LOC100280916 (protein transport protein SEC61 gamma subunit)
- LOC100282298 (protein transport protein SEC61 gamma subunit)
- LOC100282410 (signal recognition particle 19 kDa protein)
- LOC100283769 (signal recognition particle receptor beta subunit)
- LOC100284544 (protein transport protein SEC61 gamma subunit)
- LOC100285315 (protein transport protein Sec61 beta subunit)
- LOC100286118 (protein transport protein Sec61 beta subunit)
- LOC100286182 (uncharacterized LOC100286182)
- LOC100382925 (uncharacterized LOC100382925)
- LOC100384319 (DnaJ protein ERDJ2A)
- LOC100502496 (Signal recognition particle 54 kDa protein 3)
- LOC103625723 (translocation protein-related)
- LOC103630576 (signal recognition particle 54 kDa protein 2)
- LOC103631960 (outer envelope protein 61)
- LOC103641549 (dnaJ protein ERDJ2)
- LOC103645776 (signal recognition particle 19 kDa protein)
- LOC103651507 (protein transport protein Sec61 subunit beta)
- LOC103652378 (signal recognition particle receptor subunit alpha homolog)
- LOC542750 (signal recognition particle protein subunit 9)
- Zm00001d008191
- Zm00001d026692
- Zm00001d028390
- Zm00001d033302
- Zm00001d046760

Protein translocation > endoplasmic reticulum > GET post-translational insertion system (9):
LOC100191361, LOC100281442, LOC100272299, LOC100217125, Zm00001d008663, LOC100276891, LOC100276450, LOC100193266, LOC100191268
